MapMan bin: DNA damage response > homologous recombination repair (HR) > Smc5-Smc6 complex > NSE1-NSE3-NSE4 subcomplex > component NSE3
Species: Punica granatum
Database: MapMan bin assignment (PLAZA 5.0)
Identifier: 14.3.6.2.3
Parent bin: DNA damage response > homologous recombination repair (HR) > Smc5-Smc6 complex > NSE1-NSE3-NSE4 subcomplex

Genes assigned to this bin (1):
- PGR042G4010
